Thymidylate biosynthesis in Sandaracinus amylolyticus DSM 53668

Genome GCF_000737325.1 (Myxococcota); 4 of 7 orthologous groups present.

- Dcd, dCTP deaminase (COG0717; EC 3.5.4.13): DB32_RS19935 (WP_053238873.1, 190 aa)
- Dut, dUTP pyrophosphatase (dUTPase) (COG0756; EC 3.6.1.23): DB32_RS12690 (WP_157068996.1, 148 aa)
- ThyA, Thymidylate synthase (COG0207; EC 2.1.1.45): DB32_RS05310 (WP_053231335.1, 264 aa)
- Tmk, Thymidylate kinase (COG0125; EC 2.7.4.9): DB32_RS32330 (WP_053236506.1, 217 aa)
Not found in this genome: NrdD (COG1328), Dut2 (COG4508), ThyX (COG1351)
